# Nitrogen metabolism - Streptomyces violaceus
KEGG pathway sjn00910
Organism: Streptomyces violaceus (Prokaryotes > Bacteria > Actinomycetota > Streptomyces)
Derived from the reference map by orthology, which does not show that the pathway is active here.
Class: Metabolism > Energy metabolism

The biological process of the nitrogen cycle is a complex interplay among different microorganisms catalyzing different reactions, where nitrogen is found in various oxidation states ranging from +5 in nitrate to -3 in ammonia. The core nitrogen cycle involves four reduction pathways and two oxidation pathways. Nitrogen fixation is the process of reducing atmospheric molecular nitrogen to ammonia, a biologically useful reduced form incorporated into amino acids and other vital compounds. The ability of fixing atmospheric nitrogen by the nitrogenase enzyme complex is present in restricted prokaryotes (diazotrophs). The other reduction pathways are assimilatory nitrate reduction and dissimilatory nitrate reduction both for conversion to ammonia, and denitrification. Denitrification is a respiration in which nitrate or nitrite is reduced as a terminal electron acceptor under low oxygen or anoxic conditions, producing gaseous nitrogen compounds (N2, NO and N2O) to the atmosphere. The two oxidation pathways are nitrification and anaerobic ammonium oxidation (anammox). Nitrification is the oxidation of ammonia (NH3) with oxygen into nitrite followed by the oxidation of nitrite into nitrate. The first step is performed by ammonia-oxidizing microorganisms (e.g., Nitrosomonas and Nitrosococcus) and the second step by nitrite-oxidizing microorganisms (e.g., Nitrobacter). Anammox is a biochemical process of oxidizing ammonium (NH4+) into dinitrogen gas (N2) using nitrite as an electron acceptor. It occurs in the anammoxosome, a membrane bound compartment inside the cytoplasm, of anammox bacteria (e.g., Planctomycetes).

Assimilatory nitrate reduction, nitrate => ammonia (module M00531, partly present)
(1) Nitrate <=> Nitrite. Nitrite + Acceptor + H2O <=> Nitrate + Reduced acceptor (R00798, EC 1.7.99.-). Catalysed by assimilatory nitrate reductase electron transfer subunit: RI060_28820; assimilatory nitrate reductase catalytic subunit: RI060_28895.
(2) Nitrite => Ammonia. Ammonia + 3 NAD+ + 2 H2O <=> Nitrite + 3 NADH + 3 H+ (R00787, EC 1.7.1.15). Catalysed by nitrite reductase (NADH) large subunit: nirB (RI060_28815); nitrite reductase (NADH) small subunit: nirD (RI060_28810).

Further reactions
Ammonia => L-Glutamine. ATP + L-Glutamate + Ammonia <=> ADP + Orthophosphate + L-Glutamine (R00253, EC 6.3.1.2). Catalysed by glutamine synthetase: glnA (RI060_30575), glnII (RI060_30695), glnA (RI060_30905), RI060_34400, RI060_41955, RI060_05485.
L-Glutamate <=> Ammonia. L-Glutamate + NAD+ + H2O <=> 2-Oxoglutarate + Ammonia + NADH + H+ (R00243, EC 1.4.1.2, 1.4.1.3). Catalysed by glutamate dehydrogenase (NAD(P)+): RI060_05675; glutamate dehydrogenase: RI060_25805.
L-Glutamate <=> Ammonia. L-Glutamate + NADP+ + H2O <=> 2-Oxoglutarate + Ammonia + NADPH + H+ (R00248, EC 1.4.1.13, 1.4.1.3). Catalysed by glutamate dehydrogenase (NAD(P)+): RI060_05675; glutamate synthase (NADPH) large chain: gltB (RI060_31835); glutamate synthase (NADPH) small chain: RI060_31840, RI060_32225.
L-Glutamine => L-Glutamate. 2 L-Glutamate + NADP+ <=> L-Glutamine + 2-Oxoglutarate + NADPH + H+ (R00114, EC 1.4.1.13). Catalysed by glutamate synthase (NADPH) large chain: gltB; glutamate synthase (NADPH) small chain: RI060_31840, RI060_32225.
CO2 => HCO3-. HCO3- + H+ <=> CO2 + H2O (R10092, EC 4.2.1.1). Catalysed by carbonic anhydrase: RI060_18770, RI060_28785, RI060_31490, RI060_37890, RI060_38445, RI060_01030, RI060_09225; carbonic anhydrase: RI060_03060.
2-Nitropropane => Nitrite. Ethylnitronate + Oxygen + Reduced FMN <=> Acetaldehyde + Nitrite + FMN + H2O (R00025, EC 1.13.12.16). Catalysed by nitronate monooxygenase: RI060_28335.

Other genes on the map
RI060_26005: nitrate/nitrite transporter [K02575]
